Photosynthesis > photophosphorylation > photosystem II > photosynthetic acclimation > regulatory phosphorylation > protein kinase (STN7)
Trifolium pratense, MapMan bin assignment (PLAZA 5.0)

Identifier: 1.1.1.5.1.1
Parent bin: Photosynthesis > photophosphorylation > photosystem II > photosynthetic acclimation > regulatory phosphorylation

Genes assigned to this bin (1):
- TPR.G22415
